Organism: Actinidia chinensis
Source: MapMan bin assignment (PLAZA 5.0)

Genes assigned to this bin (1):
- Actinidia28033

MapMan bin: RNA biosynthesis > RNA polymerase II-dependent transcription > transcription co-activation > TFIId complex > component HAF/TAF1
Identifier: 15.3.4.2.2
Parent bin: RNA biosynthesis > RNA polymerase II-dependent transcription > transcription co-activation > TFIId complex
